Phenylalanine metabolism - Methylovorus glucosotrophus
KEGG pathway mei00360
Organism: Methylovorus glucosotrophus (Prokaryotes > Bacteria > Betaproteobacteria > Methylovorus)
The steps and any description are KEGG's general ones. This genome's genes are matched to them by orthology.
Class: Metabolism > Amino acid metabolism

## Reactions
- Phenylpyruvate <=> L-Phenylalanine. L-Phenylalanine + 2-Oxoglutarate <=> Phenylpyruvate + L-Glutamate (R00694, EC 2.6.1.1, 2.6.1.9). Catalysed by aspartate aminotransferase: Msip34_1261; histidinol-phosphate aminotransferase: Msip34_1531, Msip34_0267.
- D-Phenylalanine => Phenylpyruvate. D-Phenylalanine + H2O + Quinone <=> Phenylpyruvate + Ammonia + Hydroquinone (R01374, EC 1.4.5.1). Catalysed by D-amino-acid dehydrogenase: Msip34_1863.
- D-Phenylalanine <=> Phenylpyruvate. D-Phenylalanine + 2-Oxoglutarate <=> Phenylpyruvate + D-Glutamate (R01582, EC 2.6.1.21). Catalysed by D-alanine transaminase: Msip34_2540.
